Glycerophospholipid metabolism in Allofranklinella schreckenbergeri

Class: Membrane lipid metabolism. Proteins placed by automatic annotation (unreviewed entries).

Member: glycerol-3-phosphate dehydrogenase [NAD(P)(+)] (EC 1.1.1.94); glycerol-3-phosphate dehydrogenase (NAD(+)) (EC 1.1.1.8). Genes: gpsA (EBQ25_09205, A0A3M6Q6C0)
  sn-glycerol 3-phosphate + NAD(+) = dihydroxyacetone phosphate + NADH + H(+) [RHEA:11092]
  sn-glycerol 3-phosphate + NADP(+) = dihydroxyacetone phosphate + NADPH + H(+) [RHEA:11096]
